# Valine Biosynthesis (SMP0394917, PW405224)

Organism: Klebsiella pneumoniae MGH 78578
Category: Metabolite Pathway / Metabolic
Propagated by homology from SMP0000832

## Summary
The pathway of valine biosynthesis starts with pyruvic acid interacting with a hydrogen ion through a acetolactate synthase / acetohydroxybutanoate synthase or a acetohydroxybutanoate synthase / acetolactate synthase resulting in the release of carbon dioxide and (S)-2-acetolactate. The latter compound then interacts with a hydrogen ion through an NADPH driven acetohydroxy acid isomeroreductase resulting in the release of a NADP and an (R) 2,3-dihydroxy-3-methylvalerate. The latter compound is then dehydrated by a dihydroxy acid dehydratase resulting in the release of water and isovaleric acid. Isovaleric acid interacts with an L-glutamic acid through a Valine Transaminase resulting in a oxoglutaric acid and an L-valine. L-valine is then transported into the periplasmic space through a L-valine efflux transporter.

## Compounds and other labels in the diagram
(R)-2,3-Dihydroxy-isovalerate; (S)-2-Acetolactate; Carbon dioxide; Hydrogen Ion; Isovaleric acid; L-Glutamic acid; L-Valine; NADP; NADPH; Oxoglutaric acid; Pyruvic acid; Water